L-homocysteine biosynthesis in Granulosicoccus antarcticus IMCC3135

Class: Amino-acid biosynthesis. Proteins placed by automatic annotation (unreviewed entries).

Sub-pathway: L-homocysteine from S-adenosyl-L-homocysteine
Step 1 of 1: adenosylhomocysteinase (EC 3.13.2.1). Genes: ahcY_2 (IMCC3135_10210, A0A2Z2NLC5)
  S-adenosyl-L-homocysteine + H2O = L-homocysteine + adenosine [RHEA:21708]
